DNA damage response > DNA damage sensing and signalling > DNA damage checkpoint activation > 9-1-1 DNA damage sensor complex > component RAD9
Miscanthus sinensis, MapMan bin assignment (PLAZA 5.0)

Identifier: 14.1.3.2.1
Parent bin: DNA damage response > DNA damage sensing and signalling > DNA damage checkpoint activation > 9-1-1 DNA damage sensor complex

Genes assigned to this bin (2):
- Misin01G354800
- Misin02G336500
